Glycerol degradation via glycerol kinase pathway in Salinispora tropica CNB-440

Class: Polyol metabolism. Proteins placed by automatic annotation (unreviewed entries).

Sub-pathway: sn-glycerol 3-phosphate from glycerol
Step 1 of 1: glycerol kinase (EC 2.7.1.30). Genes: glpK (Strop_0494, A4X279), glpK (Strop_0497, A4X282), glpK (Strop_2463, A4X7Q9)
  glycerol + ATP = sn-glycerol 3-phosphate + ADP + H(+) [RHEA:21644]
